L-threonine biosynthesis in Nocardia vermiculata

Class: Amino-acid biosynthesis. Proteins placed by automatic annotation (unreviewed entries).

Sub-pathway: L-threonine from L-aspartate
Step 1 of 5: aspartate kinase (EC 2.7.2.4). Genes: HGA08_07810 (A0A846XWA0)
  L-aspartate + ATP = 4-phospho-L-aspartate + ADP [RHEA:23776]
Step 2 of 5: aspartate-semialdehyde dehydrogenase (EC 1.2.1.11). Genes: asd (HGA08_07815, A0A846XXL4)
  L-aspartate 4-semialdehyde + phosphate + NADP(+) = 4-phospho-L-aspartate + NADPH + H(+) [RHEA:24284]
Step 3 of 5: homoserine dehydrogenase (EC 1.1.1.3). Genes: HGA08_10565 (A0A846XU68)
  L-homoserine + NAD(+) = L-aspartate 4-semialdehyde + NADH + H(+) [RHEA:15757]
  L-homoserine + NADP(+) = L-aspartate 4-semialdehyde + NADPH + H(+) [RHEA:15761]
Step 4 of 5: homoserine kinase (EC 2.7.1.39). Genes: thrB (HGA08_10575, A0A846XY32)
  L-homoserine + ATP = O-phospho-L-homoserine + ADP + H(+) [RHEA:13985]
Step 5 of 5: threonine synthase (EC 4.2.3.1). Genes: HGA08_10570 (A0A846XY84)
  O-phospho-L-homoserine + H2O = L-threonine + phosphate [RHEA:10840]
